Organism: Asparagus officinalis
Source: MapMan bin assignment (PLAZA 5.0)

Genes assigned to this bin (3):
- evm.TU.AsparagusV1_04.3404.V1.1
- evm.TU.AsparagusV1_08.436.V1.1
- evm.TU.AsparagusV1_10.952.V1.1

MapMan bin: Lipid metabolism > sphingolipid biosynthesis > serine C-palmitoyltransferase regulator (ORM)
Identifier: 5.4.2
Parent bin: Lipid metabolism > sphingolipid biosynthesis
